UMP biosynthesis via de novo pathway in Roseburia hominis A2-183

Class: Pyrimidine metabolism. Proteins placed by automatic annotation (unreviewed entries).

Sub-pathway: (S)-dihydroorotate from bicarbonate
Step 1 of 3: carbamoyl-phosphate synthase (glutamine-hydrolyzing) (EC 6.3.5.5); glutaminase (EC 3.5.1.2). Genes: carA (RHOM_02735, G2T025)
  hydrogencarbonate + L-glutamine + 2 ATP + H2O = carbamoyl phosphate + L-glutamate + 2 ADP + phosphate + 2 H(+) [RHEA:18633]
  L-glutamine + H2O = L-glutamate + NH4(+) [RHEA:15889]
Step 1 of 3: carbamoyl-phosphate synthase (glutamine-hydrolyzing) (EC 6.3.5.5); carbamoyl-phosphate synthase (ammonia) (EC 6.3.4.16). Genes: carB (RHOM_02740, G2T026)
  hydrogencarbonate + L-glutamine + 2 ATP + H2O = carbamoyl phosphate + L-glutamate + 2 ADP + phosphate + 2 H(+) [RHEA:18633]
  hydrogencarbonate + NH4(+) + 2 ATP = carbamoyl phosphate + 2 ADP + phosphate + 2 H(+) [RHEA:18029]
Step 2 of 3: aspartate carbamoyltransferase (EC 2.1.3.2). Genes: pyrB (RHOM_10045, G2SXT3)
  carbamoyl phosphate + L-aspartate = N-carbamoyl-L-aspartate + phosphate + H(+) [RHEA:20013]
Step 3 of 3: dihydroorotase (EC 3.5.2.3). Genes: pyrC (RHOM_04020, G2T0D1)
  (S)-dihydroorotate + H2O = N-carbamoyl-L-aspartate + H(+) [RHEA:24296]

Sub-pathway: orotate from (S)-dihydroorotate (NAD(+) route)
Step 1 of 1: dihydroorotate dehydrogenase (NAD(+)) (EC 1.3.1.14). Genes: pyrD (RHOM_04030, G2T0D3)
  (S)-dihydroorotate + NAD(+) = orotate + NADH + H(+) [RHEA:13513]
  (S)-dihydroorotate + A = orotate + AH2 [RHEA:18073]

Sub-pathway: UMP from orotate
Step 1 of 2: orotate phosphoribosyltransferase (EC 2.4.2.10). Genes: pyrE (RHOM_04185, G2T0W5)
  orotidine 5'-phosphate + diphosphate = orotate + 5-phospho-alpha-D-ribose 1-diphosphate [RHEA:10380]
Step 2 of 2: orotidine-5'-phosphate decarboxylase (EC 4.1.1.23). Genes: pyrF (RHOM_14755, G2T5R1)
  orotidine 5'-phosphate + H(+) = UMP + CO2 [RHEA:11596]

Not placed at a step:
Other members. Genes: pyrK (RHOM_04025, G2T0D2)
